Long-term depression - Bubalus kerabau (carabao)
KEGG pathway bke04730
Organism: Bubalus kerabau (carabao) (Eukaryotes > Animals > Mammals > Artiodactyla)
The steps and any description are KEGG's general ones. This genome's genes are matched to them by orthology.
Only part of this genome's gene assignments is listed here.
Class: Organismal Systems > Nervous system

## Interactions and regulation (reference wiring, genes placed by orthology)
  PPP2R1B group (PPP2R1B, PPP2R1A, PPP2CA, PPP2CB, 129639286 [PPP2R1], 129639287 [PPP2R1]) inhibits MAP2K1/MAP2K2, MAPK1/MAPK3 and PRKCA/PRKCB/PRKCG.
  MAP2K1/MAP2K2 activates MAPK1/MAPK3.
  MAPK1/MAPK3 activates PLA2G4B group (PLA2G4B, PLA2G4F, PLA2G4E, PLA2G4D, PLA2G4A).
  PLA2G4B group is linked to PRKCA/PRKCB/PRKCG via Arachidonate.
  PRKCA/PRKCB/PRKCG is linked to CACNA1A via Calcium cation.
  CACNA1A is linked to Calcium cation via PRKCA/PRKCB/PRKCG.
  NOS1 is linked to GUCY1A2/GUCY1A1/GUCY1B1 and HRAS/KRAS/NRAS via Nitric oxide.
  HRAS/KRAS/NRAS activates BRAF/RAF1/ARAF.
  BRAF/RAF1/ARAF activates MAP2K1/MAP2K2.
  GUCY1A2/GUCY1A1/GUCY1B1 is linked to PRKG1/PRKG2 via 3',5'-Cyclic GMP.
  GNAZ group (GNAZ, GNAI2, GNAI3, GNAI1, GNA13) activates PLA2G4B group.
  GNA11/129650163 [GNAQ] activates PLCB2 group (PLCB2, PLCB1, PLCB4, PLCB3).
  PLCB2 group is linked to PRKCA/PRKCB/PRKCG via Diacylglycerol.
  PLCB2 group is linked to ITPR1/ITPR2 via D-myo-Inositol 1,4,5-trisphosphate.
  GRIA1/GRIA2/GRIA3 is linked to L-Glutamate (relation type not given).
  GRIA1/GRIA2/GRIA3 activates LYN.
  LYN activates PRKCA/PRKCB/PRKCG.
  RYR1 is linked to Calcium cation and CACNA1A via PRKCA/PRKCB/PRKCG.
  IGF1 activates IGF1R.
  IGF1R activates GNAZ group.

## Genes
  PRKCA (129648527): classical protein kinase C alpha type [K02677; EC 2.7.11.13]
  HRAS (129652171): GTPase HRas [K02833]
  PPP2R1B (129628511): serine/threonine-protein phosphatase 2A regulatory subunit A [K03456]
  PPP2R1A (129631726): serine/threonine-protein phosphatase 2A regulatory subunit A [K03456]
  129639286: serine/threonine-protein phosphatase 2A regulatory subunit A [K03456]
  129639287: serine/threonine-protein phosphatase 2A regulatory subunit A [K03456]
  CACNA1A (129622494): voltage-dependent calcium channel P/Q type alpha-1A [K04344]
  BRAF (129659580): B-Raf proto-oncogene serine/threonine-protein kinase [K04365; EC 2.7.11.1]
  RAF1 (129634939): RAF proto-oncogene serine/threonine-protein kinase [K04366; EC 2.7.11.1]
  MAP2K1 (129620923): mitogen-activated protein kinase kinase 1 [K04368; EC 2.7.12.2]
  MAP2K2 (129627606): mitogen-activated protein kinase kinase 2 [K04369; EC 2.7.12.2]
  MAPK1 (129629641): mitogen-activated protein kinase 1/3 [K04371; EC 2.7.11.24]
  MAPK3 (129637806): mitogen-activated protein kinase 1/3 [K04371; EC 2.7.11.24]
  PPP2CA (129632278): serine/threonine-protein phosphatase 2A catalytic subunit [K04382; EC 3.1.3.16]
  PPP2CB (129643068): serine/threonine-protein phosphatase 2A catalytic subunit [K04382; EC 3.1.3.16]
  GNAZ (129630064): guanine nucleotide-binding protein G(z) subunit alpha [K04535]
  GNAI2 (129634986): guanine nucleotide-binding protein G(i) subunit alpha [K04630]
  GNAI3 (129655005): guanine nucleotide-binding protein G(i) subunit alpha [K04630]
  GNAI1 (129659070): guanine nucleotide-binding protein G(i) subunit alpha [K04630]
  129650163: guanine nucleotide-binding protein G(q) subunit alpha [K04634]
  GNA11 (129627878): guanine nucleotide-binding protein subunit alpha-11 [K04635]
  GNA13 (129648542): guanine nucleotide-binding protein subunit alpha-13 [K04639]
  ITPR1 (129634755): inositol 1,4,5-triphosphate receptor type 1 [K04958]
  ITPR2 (129646366): inositol 1,4,5-triphosphate receptor type 2 [K04959]
  RYR1 (129632560): ryanodine receptor 1 [K04961]
  IGF1R (129634393): insulin-like growth factor 1 receptor [K05087; EC 2.7.10.1]
  GRIA1 (129636187): glutamate receptor 1 [K05197]
  GRIA2 (129629496): glutamate receptor 2 [K05198]
  GRIA3 (129639599): glutamate receptor 3 [K05199]
  CRH (129626731): corticotropin-releasing hormone [K05256]
  IGF1 (129648700): insulin-like growth factor 1 [K05459]
  LYN (129626690): tyrosine-protein kinase Lyn [K05854; EC 2.7.10.2]
  PLCB2 (129621219): phosphatidylinositol phospholipase C, beta [K05858; EC 3.1.4.11]
  PLCB1 (129625261): phosphatidylinositol phospholipase C, beta [K05858; EC 3.1.4.11]
  PLCB4 (129625265): phosphatidylinositol phospholipase C, beta [K05858; EC 3.1.4.11]
  PLCB3 (129652380): phosphatidylinositol phospholipase C, beta [K05858; EC 3.1.4.11]
  PRKG1 (129637128): cGMP-dependent protein kinase 1 [K07376; EC 2.7.11.12]
  KRAS (129646279): GTPase KRas [K07827]
  NRAS (129654901): GTPase NRas [K07828]
  ARAF (129638604): A-Raf proto-oncogene serine/threonine-protein kinase [K08845; EC 2.7.11.1]
  GUCY1A2 (129628355): guanylate cyclase soluble subunit alpha [K12318; EC 4.6.1.2]
  GUCY1A1 (129629529): guanylate cyclase soluble subunit alpha [K12318; EC 4.6.1.2]
  GUCY1B1 (129629885): guanylate cyclase soluble subunit beta [K12319; EC 4.6.1.2]
  NOS1 (129629829): nitric-oxide synthase, brain [K13240; EC 1.14.13.39]
  PLA2G4B (129621260): cytosolic phospholipase A2 [K16342; EC 3.1.1.4]
  PLA2G4F (129621265): cytosolic phospholipase A2 [K16342; EC 3.1.1.4]
  PLA2G4E (129622092): cytosolic phospholipase A2 [K16342; EC 3.1.1.4]
  PLA2G4D (129622093): cytosolic phospholipase A2 [K16342; EC 3.1.1.4]
  PLA2G4A (129653375): cytosolic phospholipase A2 [K16342; EC 3.1.1.4]
  PRKG2 (129658040): cGMP-dependent protein kinase 2 [K19477; EC 2.7.11.12]
  PRKCB (129637479): classical protein kinase C beta type [K19662; EC 2.7.11.13]
  PRKCG (129630740): classical protein kinase C gamma type [K19663; EC 2.7.11.13]
